Organism: Paenibacillus spiritus. Proteins placed by automatic annotation (unreviewed entries).

Sub-pathway: L-homoserine from L-aspartate
Step 1 of 3: aspartate kinase (EC 2.7.2.4). Genes: dapG (F4V43_05695, A0A5J5GE59), F4V43_03105 (A0A5J5GIP5)
  L-aspartate + ATP = 4-phospho-L-aspartate + ADP [RHEA:23776]
Step 3 of 3: homoserine dehydrogenase (EC 1.1.1.3). Genes: F4V43_14920 (A0A5J5G198)
  L-homoserine + NADP(+) = L-aspartate 4-semialdehyde + NADPH + H(+) [RHEA:15761]

Sub-pathway: L-methionine from L-homocysteine (MetE route)
Step 1 of 1: 5-methyltetrahydropteroyltriglutamate--homocysteine S-methyltransferase (EC 2.1.1.14). Genes: metE (F4V43_03280, A0A5J5GH39)
  5-methyltetrahydropteroyltri-L-glutamate + L-homocysteine = tetrahydropteroyltri-L-glutamate + L-methionine [RHEA:21196]

Sub-pathway: L-methionine from L-homocysteine (MetH route)
Step 1 of 1: methionine synthase (EC 2.1.1.13). Genes: metH (F4V43_06090, A0A5J5GEK7)
  (6S)-5-methyl-5,6,7,8-tetrahydrofolate + L-homocysteine = (6S)-5,6,7,8-tetrahydrofolate + L-methionine [RHEA:11172]

Sub-pathway: O-acetyl-L-homoserine from L-homoserine
Step 1 of 1: homoserine O-acetyltransferase (EC 2.3.1.31). Genes: metA (F4V43_07545, A0A5J5GBE1)
  L-homoserine + acetyl-CoA = O-acetyl-L-homoserine + CoA [RHEA:13701]

Pathway: L-methionine biosynthesis via de novo pathway (amino-acid biosynthesis) in Paenibacillus spiritus.
